Sulfur metabolism in Drosophila guanche

Class: Energy metabolism. Proteins placed by automatic annotation (unreviewed entries).

Other members. Genes: DGUA_6G008816 (A0A3B0JZU4)
